Transport, Inner Membrane in Melioribacter roseus P3M 2
Subsystem of EMBL GEMs Melioribacter roseus P3M 2, a genome-scale metabolic model of Melioribacter roseus P3M 2. It holds 88 reactions and 28 genes.
The model file names no subsystems; reactions are grouped by the subsystem or pathway that their identifiers have in BiGG, VMH, KEGG or MetaCyc, so a group may be only a fragment of its pathway.

1. 1,2 diacylglycerol transport via flipping (periplasm to cytoplasm, n-C12:0)
   1,2-Diacyl-sn-glycerol (didodecanoyl, n-C12:0) [periplasm] → 1,2-Diacyl-sn-glycerol (didodecanoyl, n-C12:0) [cytosol]

2. 1,2 diacylglycerol transport via flipping (periplasm to cytoplasm, n-C14:0)
   1,2-Diacyl-sn-glycerol (ditetradecanoyl, n-C14:0) [periplasm] → 1,2-Diacyl-sn-glycerol (ditetradecanoyl, n-C14:0) [cytosol]

3. 1,2 diacylglycerol transport via flipping (periplasm to cytoplasm, n-C14:1)
   1,2-Diacyl-sn-glycerol (ditetradec-7-enoyl, n-C14:1) [periplasm] → 1,2-Diacyl-sn-glycerol (ditetradec-7-enoyl, n-C14:1) [cytosol]

4. 1,2 diacylglycerol transport via flipping (periplasm to cytoplasm, n-C16:0)
   1,2-Diacyl-sn-glycerol (dihexadecanoyl, n-C16:0) [periplasm] → 1,2-Diacyl-sn-glycerol (dihexadecanoyl, n-C16:0) [cytosol]

5. 1,2 diacylglycerol transport via flipping (periplasm to cytoplasm, n-C16:1)
   1,2-Diacyl-sn-glycerol (dihexadec-9-enoyl, n-C16:1) [periplasm] → 1,2-Diacyl-sn-glycerol (dihexadec-9-enoyl, n-C16:1) [cytosol]

6. 1,2 diacylglycerol transport via flipping (periplasm to cytoplasm, n-C18:0)
   1,2-Diacyl-sn-glycerol (dioctadecanoyl, n-C18:0) [periplasm] → 1,2-Diacyl-sn-glycerol (dioctadecanoyl, n-C18:0) [cytosol]

7. 1,2 diacylglycerol transport via flipping (periplasm to cytoplasm, n-C18:1)
   1,2-Diacyl-sn-glycerol (dioctadec-11-enoyl, n-C18:1) [periplasm] → 1,2-Diacyl-sn-glycerol (dioctadec-11-enoyl, n-C18:1) [cytosol]

8. 2-Acyl-sn-glycero-3-phosphoethanolamine (n-C12:0) transporter via facilitated diffusion (periplasm)
   2-Acyl-sn-glycero-3-phosphoethanolamine (n-C12:0) [periplasm] → 2-Acyl-sn-glycero-3-phosphoethanolamine (n-C12:0) [cytosol]

9. 2-Acyl-sn-glycero-3-phosphoethanolamine (n-C14:0) transporter via facilitated diffusion (periplasm)
   2-Acyl-sn-glycero-3-phosphoethanolamine (n-C14:0) [periplasm] → 2-Acyl-sn-glycero-3-phosphoethanolamine (n-C14:0) [cytosol]

10. 2-Acyl-sn-glycero-3-phosphoethanolamine (n-C14:1) transporter via facilitated diffusion (periplasm)
   2-Acyl-sn-glycero-3-phosphoethanolamine (n-C14:1) [periplasm] → 2-Acyl-sn-glycero-3-phosphoethanolamine (n-C14:1) [cytosol]

11. 2-Acyl-sn-glycero-3-phosphoglycerol (n-C14:0) transporter via facilitated diffusion (periplasm)
   2-Acyl-sn-glycero-3-phosphoglycerol (n-C14:0) [periplasm] → 2-Acyl-sn-glycero-3-phosphoglycerol (n-C14:0) [cytosol]

12. 2-Acyl-sn-glycero-3-phosphoglycerol (n-C14:1) transporter via facilitated diffusion (periplasm)
   2-Acyl-sn-glycero-3-phosphoglycerol (n-C14:1) [periplasm] → 2-Acyl-sn-glycero-3-phosphoglycerol (n-C14:1) [cytosol]

13. 2-Acyl-sn-glycero-3-phosphoglycerol (n-C16:0) transporter via facilitated diffusion (periplasm)
   2-Acyl-sn-glycero-3-phosphoglycerol (n-C16:0) [periplasm] → 2-Acyl-sn-glycero-3-phosphoglycerol (n-C16:0) [cytosol]

14. 2-Acyl-sn-glycero-3-phosphoglycerol (n-C16:1) transporter via facilitated diffusion (periplasm)
   2-Acyl-sn-glycero-3-phosphoglycerol (n-C16:1) [periplasm] → 2-Acyl-sn-glycero-3-phosphoglycerol (n-C16:1) [cytosol]

15. 2-Acyl-sn-glycero-3-phosphoglycerol (n-C18:0) transporter via facilitated diffusion (periplasm)
   2-Acyl-sn-glycero-3-phosphoglycerol (n-C18:0) [periplasm] → 2-Acyl-sn-glycero-3-phosphoglycerol (n-C18:0) [cytosol]

16. 2-Acyl-sn-glycero-3-phosphoglycerol (n-C18:1) transporter via facilitated diffusion (periplasm)
   2-Acyl-sn-glycero-3-phosphoglycerol (n-C18:1) [periplasm] → 2-Acyl-sn-glycero-3-phosphoglycerol (n-C18:1) [cytosol]

17. 4 hydroxyphenylacetate transport in via proton symport periplasm
   H+ [periplasm] + 4-Hydroxyphenylacetate [periplasm] → H+ [cytosol] + 4-Hydroxyphenylacetate [cytosol]
   Genes: WP_014856027.1

18. Arsenite transporter via sodium antiport (periplasm)
   Arsenite [cytosol] + Sodium [periplasm] → Sodium [cytosol] + Arsenite [periplasm]
   Genes: WP_014855739.1

19. Arsenite efflux via ATP hydrolysis (periplasm), EC 3.6.3.16
   Arsenite [cytosol] + ATP [cytosol] + H2O [cytosol] → ADP [cytosol] + H+ [cytosol] + Phosphate [cytosol] + Arsenite [periplasm]
   Genes: WP_014854701.1

20. L-aspartate transport in via proton symport (periplasm)
   L-Aspartate [periplasm] + H+ [periplasm] → L-Aspartate [cytosol] + H+ [cytosol]
   Genes: WP_014855246.1

21. Cadmium (Cd+2) transport out via proton antiport (periplasm)
   Cadmium [cytosol] + H+ [periplasm] + Potassium [periplasm] → H+ [cytosol] + Potassium [cytosol] + Cadmium [periplasm]
   Genes: (WP_014855257.1 and WP_014855875.1 and WP_014856942.1 and WP_081489440.1) or (WP_014855257.1 and WP_014856942.1 and WP_081489440.1 and WP_081489448.1) or (WP_014855449.1 and WP_014855450.1 and WP_014855451.1 and WP_014855875.1) or (WP_014855449.1 and WP_014855450.1 and WP_014855451.1 and WP_081489448.1)

22. CO2 transporter via diffusion (periplasm)
   CO2 [periplasm] ⇌ CO2 [cytosol]
   Genes: none (spontaneous)

23. Cobalt transport out via proton antiporter (periplasm)
   Co2+ [cytosol] + H+ [periplasm] + Potassium [periplasm] → H+ [cytosol] + Potassium [cytosol] + Co2+ [periplasm]
   Genes: (WP_014855257.1 and WP_014855875.1 and WP_014856942.1 and WP_081489440.1) or (WP_014855257.1 and WP_014856942.1 and WP_081489440.1 and WP_081489448.1) or (WP_014855449.1 and WP_014855450.1 and WP_014855451.1 and WP_014855875.1) or (WP_014855449.1 and WP_014855450.1 and WP_014855451.1 and WP_081489448.1)

24. L-cysteine export via facilitated transport
   L-Cysteine [cytosol] → L-Cysteine [periplasm]
   Genes: WP_014855865.1

25. D-alanine transport in via proton symport (periplasm)
   D-Alanine [periplasm] + H+ [periplasm] → D-Alanine [cytosol] + H+ [cytosol]

26. D-arabinose transport via proton antiport (periplasm)
   H+ [periplasm] + D Arabinose [cytosol] → H+ [cytosol] + D Arabinose [periplasm]
   Genes: WP_014855151.1

27. Ethanol reversible transport via diffusion (periplasm)
   Ethanol [periplasm] ⇌ Ethanol [cytosol]
   Genes: none (spontaneous)

28. Fatty-acid--CoA ligase (isovalerate transport via vectoral Co-A coupling)
   ATP [cytosol] + CoA [cytosol] + H+ [periplasm] + 3-Methylbutanoic acid [periplasm] → AMP [cytosol] + H+ [cytosol] + Diphosphate [cytosol] + Isovaleryl-CoA [cytosol]

29. Iron (III) transport via ABC system (GTP) (periplasm)
   GTP [cytosol] + H2O [cytosol] + Fe3+ [periplasm] → Fe3+ [cytosol] + GDP [cytosol] + H+ [cytosol] + Phosphate [cytosol]
   Genes: WP_014857315.1

30. Enterochelin transport (secretion)
   Enterochelin [cytosol] + H+ [periplasm] → H+ [cytosol] + Enterochelin [periplasm]
   Genes: WP_014855283.1

31. Formate transport via diffusion (cytoplasm to periplasm)
   Formate [cytosol] → Formate [periplasm]

32. Oxalate:Formate antiporter (periplasm)
   Formate [cytosol] + Oxalate [periplasm] ⇌ Oxalate [cytosol] + Formate [periplasm]
   Genes: WP_014857275.1

33. L-fucose transport via proton symport (periplasm)
   L-Fucose [periplasm] + H+ [periplasm] ⇌ L-Fucose [cytosol] + H+ [cytosol]
   Genes: WP_014856257.1

34. Sn-glycerol-3-phosphoglycerol transport via ABC system (periplasm)
   ATP [cytosol] + H2O [cytosol] + Glycerophosphoglycerol [periplasm] → ADP [cytosol] + Glycerophosphoglycerol [cytosol] + H+ [cytosol] + Phosphate [cytosol]

35. D-galacturonate transport via proton symport, reversible (periplasm)
   D-Galacturonate [periplasm] + H+ [periplasm] ⇌ D-Galacturonate [cytosol] + H+ [cytosol]
   Genes: WP_014856040.1

36. D-glucuronate transport via proton symport, reversible (periplasm)
   D-Glucuronate [periplasm] + H+ [periplasm] ⇌ D-Glucuronate [cytosol] + H+ [cytosol]
   Genes: WP_014856040.1

37. L-glutamate transport via proton symport, reversible (periplasm)
   L-Glutamate [periplasm] + H+ [periplasm] ⇌ L-Glutamate [cytosol] + H+ [cytosol]
   Genes: WP_014855246.1

38. Glycerol transport via channel (periplasm)
   Glycerol [cytosol] ⇌ Glycerol [periplasm]
   Genes: none (spontaneous)

39. Guanine transport in via proton symport (periplasm)
   Guanine [periplasm] + H+ [periplasm] → Guanine [cytosol] + H+ [cytosol]
   Genes: WP_014856338.1

40. H2O transport via diffusion (periplasm)
   H2O [periplasm] ⇌ H2O [cytosol]
   Genes: none (spontaneous)

41. Hydrogen transport diffusion (periplasm)
   H2 [periplasm] ⇌ H2 [cytosol]
   Genes: none (spontaneous)

42. Hypoxanthine transport in via proton symport (periplasm)
   H+ [periplasm] + Hypoxanthine [periplasm] → H+ [cytosol] + Hypoxanthine [cytosol]
   Genes: WP_014856338.1

43. Na+/myo-inositol symporter (periplasm)
   Myo-Inositol [periplasm] + Sodium [periplasm] → Myo-Inositol [cytosol] + Sodium [cytosol]
   Genes: WP_014854712.1

44. KDO(2)-lipid IV A transport via ABC system (periplasm)
   ATP [cytosol] + H2O [cytosol] + KDO(2)-lipid IV(A) [cytosol] → ADP [cytosol] + H+ [cytosol] + Phosphate [cytosol] + KDO(2)-lipid IV(A) [periplasm]
   Genes: WP_014856224.1 or WP_014856226.1 or WP_014856417.1

45. L-lysine transport in via proton symport (periplasm)
   H+ [periplasm] + L-Lysine [periplasm] → H+ [cytosol] + L-Lysine [cytosol]

46. L-Lyxose transport via proton symport (periplasm)
   H+ [periplasm] + L-Lyxose [periplasm] → H+ [cytosol] + L-Lyxose [cytosol]
   Genes: WP_014854756.1

47. Methanol reversible transport via diffusion (periplasm)
   Methanol [periplasm] ⇌ Methanol [cytosol]
   Genes: none (spontaneous)

48. Nickel transport out via antiport (periplasm)
   Nickel [cytosol] + H+ [periplasm] + Potassium [periplasm] → H+ [cytosol] + Potassium [cytosol] + Nickel [periplasm]
   Genes: (WP_014855257.1 and WP_014855875.1 and WP_014856942.1 and WP_081489440.1) or (WP_014855257.1 and WP_014856942.1 and WP_081489440.1 and WP_081489448.1) or (WP_014855449.1 and WP_014855450.1 and WP_014855451.1 and WP_014855875.1) or (WP_014855449.1 and WP_014855450.1 and WP_014855451.1 and WP_081489448.1)

49. Phosphatidate transport via ABC system (n-C12:0, periplasm)
   ATP [cytosol] + H2O [cytosol] + 1,2-didodecanoyl-sn-glycerol 3-phosphate [cytosol] → ADP [cytosol] + H+ [cytosol] + Phosphate [cytosol] + 1,2-didodecanoyl-sn-glycerol 3-phosphate [periplasm]
   Genes: WP_014856224.1 or WP_014856226.1 or WP_014856417.1

50. Phosphatidate transport via ABC system (n-C14:0, periplasm)
   ATP [cytosol] + H2O [cytosol] + 1,2-ditetradecanoyl-sn-glycerol 3-phosphate [cytosol] → ADP [cytosol] + H+ [cytosol] + Phosphate [cytosol] + 1,2-ditetradecanoyl-sn-glycerol 3-phosphate [periplasm]
   Genes: WP_014856224.1 or WP_014856226.1 or WP_014856417.1

51. Phosphatidate transport via ABC system (n-C14:1, periplasm)
   ATP [cytosol] + H2O [cytosol] + 1,2-ditetradec-7-enoyl-sn-glycerol 3-phosphate [cytosol] → ADP [cytosol] + H+ [cytosol] + Phosphate [cytosol] + 1,2-ditetradec-7-enoyl-sn-glycerol 3-phosphate [periplasm]
   Genes: WP_014856224.1 or WP_014856226.1 or WP_014856417.1

52. Phosphatidate transport via ABC system (n-C16:0, periplasm)
   ATP [cytosol] + H2O [cytosol] + 1,2-dihexadecanoyl-sn-glycerol 3-phosphate [cytosol] → ADP [cytosol] + H+ [cytosol] + Phosphate [cytosol] + 1,2-dihexadecanoyl-sn-glycerol 3-phosphate [periplasm]
   Genes: WP_014856224.1 or WP_014856226.1 or WP_014856417.1

53. Phosphatidate transport via ABC system (n-C16:1, periplasm)
   ATP [cytosol] + H2O [cytosol] + 1,2-dihexadec-9-enoyl-sn-glycerol 3-phosphate [cytosol] → ADP [cytosol] + H+ [cytosol] + Phosphate [cytosol] + 1,2-dihexadec-9-enoyl-sn-glycerol 3-phosphate [periplasm]
   Genes: WP_014856224.1 or WP_014856226.1 or WP_014856417.1

54. Phosphatidate transport via ABC system (n-C18:0, periplasm)
   ATP [cytosol] + H2O [cytosol] + 1,2-dioctadecanoyl-sn-glycerol 3-phosphate [cytosol] → ADP [cytosol] + H+ [cytosol] + Phosphate [cytosol] + 1,2-dioctadecanoyl-sn-glycerol 3-phosphate [periplasm]
   Genes: WP_014856224.1 or WP_014856226.1 or WP_014856417.1

55. Phosphatidate transport via ABC system (n-C18:1, periplasm)
   ATP [cytosol] + H2O [cytosol] + 1,2-dioctadec-11-enoyl-sn-glycerol 3-phosphate [cytosol] → ADP [cytosol] + H+ [cytosol] + Phosphate [cytosol] + 1,2-dioctadec-11-enoyl-sn-glycerol 3-phosphate [periplasm]
   Genes: WP_014856224.1 or WP_014856226.1 or WP_014856417.1

56. Phosphatidylethanolamine transport via ABC system (n-C12:0, periplasm)
   ATP [cytosol] + H2O [cytosol] + Phosphatidylethanolamine (didodecanoyl, n-C12:0) [cytosol] → ADP [cytosol] + H+ [cytosol] + Phosphate [cytosol] + Phosphatidylethanolamine (didodecanoyl, n-C12:0) [periplasm]
   Genes: WP_014856224.1 or WP_014856226.1 or WP_014856417.1

57. Phosphatidylethanolamine transport via ABC system (n-C14:0, periplasm)
   ATP [cytosol] + H2O [cytosol] + Phosphatidylethanolamine (ditetradecanoyl, n-C14:0) [cytosol] → ADP [cytosol] + H+ [cytosol] + Phosphate [cytosol] + Phosphatidylethanolamine (ditetradecanoyl, n-C14:0) [periplasm]
   Genes: WP_014856224.1 or WP_014856226.1 or WP_014856417.1

58. Phosphatidylethanolamine transport via ABC system (n-C14:1, periplasm)
   ATP [cytosol] + H2O [cytosol] + Phosphatidylethanolamine (ditetradec-7-enoyl, n-C14:1) [cytosol] → ADP [cytosol] + H+ [cytosol] + Phosphate [cytosol] + Phosphatidylethanolamine (ditetradec-7-enoyl, n-C14:1) [periplasm]
   Genes: WP_014856224.1 or WP_014856226.1 or WP_014856417.1

59. Phosphatidylethanolamine transport via ABC system (n-C16:0, periplasm)
   ATP [cytosol] + H2O [cytosol] + Phosphatidylethanolamine (dihexadecanoyl, n-C16:0) [cytosol] → ADP [cytosol] + H+ [cytosol] + Phosphate [cytosol] + Phosphatidylethanolamine (dihexadecanoyl, n-C16:0) [periplasm]
   Genes: WP_014856224.1 or WP_014856226.1 or WP_014856417.1

60. Phosphatidylethanolamine transport via ABC system (n-C16:1, periplasm)
   ATP [cytosol] + H2O [cytosol] + Phosphatidylethanolamine (dihexadec-9enoyl, n-C16:1) [cytosol] → ADP [cytosol] + H+ [cytosol] + Phosphate [cytosol] + Phosphatidylethanolamine (dihexadec-9enoyl, n-C16:1) [periplasm]
   Genes: WP_014856224.1 or WP_014856226.1 or WP_014856417.1

61. Phosphatidylethanolamine transport via ABC system (n-C18:0, periplasm)
   ATP [cytosol] + H2O [cytosol] + Phosphatidylethanolamine (dioctadecanoyl, n-C18:0) [cytosol] → ADP [cytosol] + H+ [cytosol] + Phosphate [cytosol] + Phosphatidylethanolamine (dioctadecanoyl, n-C18:0) [periplasm]
   Genes: WP_014856224.1 or WP_014856226.1 or WP_014856417.1

62. Phosphatidylethanolamine transport via ABC system (n-C18:1, periplasm)
   ATP [cytosol] + H2O [cytosol] + Phosphatidylethanolamine (dioctadec-11-enoyl, n-C18:1) [cytosol] → ADP [cytosol] + H+ [cytosol] + Phosphate [cytosol] + Phosphatidylethanolamine (dioctadec-11-enoyl, n-C18:1) [periplasm]
   Genes: WP_014856224.1 or WP_014856226.1 or WP_014856417.1

63. Phosphatidylglycerol transport via ABC system (n-C12:0, periplasm)
   ATP [cytosol] + H2O [cytosol] + Phosphatidylglycerol (didodecanoyl, n-C12:0) [cytosol] → ADP [cytosol] + H+ [cytosol] + Phosphate [cytosol] + Phosphatidylglycerol (didodecanoyl, n-C12:0) [periplasm]
   Genes: WP_014856224.1 or WP_014856226.1 or WP_014856417.1

64. Phosphatidylglycerol transport via ABC system (n-C14:0, periplasm)
   ATP [cytosol] + H2O [cytosol] + Phosphatidylglycerol (ditetradecanoyl, n-C14:0) [cytosol] → ADP [cytosol] + H+ [cytosol] + Phosphate [cytosol] + Phosphatidylglycerol (ditetradecanoyl, n-C14:0) [periplasm]
   Genes: WP_014856224.1 or WP_014856226.1 or WP_014856417.1

65. Phosphatidylglycerol transport via ABC system (n-C14:1, periplasm)
   ATP [cytosol] + H2O [cytosol] + Phosphatidylglycerol (ditetradec-7-enoyl, n-C14:1) [cytosol] → ADP [cytosol] + H+ [cytosol] + Phosphate [cytosol] + Phosphatidylglycerol (ditetradec-7-enoyl, n-C14:1) [periplasm]
   Genes: WP_014856224.1 or WP_014856226.1 or WP_014856417.1

66. Phosphatidylglycerol transport via ABC system (n-C16:0, periplasm)
   ATP [cytosol] + H2O [cytosol] + Phosphatidylglycerol (dihexadecanoyl, n-C16:0) [cytosol] → ADP [cytosol] + H+ [cytosol] + Phosphate [cytosol] + Phosphatidylglycerol (dihexadecanoyl, n-C16:0) [periplasm]
   Genes: WP_014856224.1 or WP_014856226.1 or WP_014856417.1

67. Phosphatidylglycerol transport via ABC system (n-C16:1, periplasm)
   ATP [cytosol] + H2O [cytosol] + Phosphatidylglycerol (dihexadec-9-enoyl, n-C16:1) [cytosol] → ADP [cytosol] + H+ [cytosol] + Phosphate [cytosol] + Phosphatidylglycerol (dihexadec-9-enoyl, n-C16:1) [periplasm]
   Genes: WP_014856224.1 or WP_014856226.1 or WP_014856417.1

68. Phosphatidylglycerol transport via ABC system (n-C18:0, periplasm)
   ATP [cytosol] + H2O [cytosol] + Phosphatidylglycerol (dioctadecanoyl, n-C18:0) [cytosol] → ADP [cytosol] + H+ [cytosol] + Phosphate [cytosol] + Phosphatidylglycerol (dioctadecanoyl, n-C18:0) [periplasm]
   Genes: WP_014856224.1 or WP_014856226.1 or WP_014856417.1

69. Phosphatidylglycerol transport via ABC system (n-C18:1, periplasm)
   ATP [cytosol] + H2O [cytosol] + Phosphatidylglycerol (dioctadec-11-enoyl, n-C18:1) [cytosol] → ADP [cytosol] + H+ [cytosol] + Phosphate [cytosol] + Phosphatidylglycerol (dioctadec-11-enoyl, n-C18:1) [periplasm]
   Genes: WP_014856224.1 or WP_014856226.1 or WP_014856417.1

70. Phosphatidylglycerophosphate transport via ABC system (n-C12:0, periplasm)
   ATP [cytosol] + H2O [cytosol] + Phosphatidylglycerophosphate (didodecanoyl, n-C12:0) [cytosol] → ADP [cytosol] + H+ [cytosol] + Phosphate [cytosol] + Phosphatidylglycerophosphate (didodecanoyl, n-C12:0) [periplasm]
   Genes: WP_014856224.1 or WP_014856226.1 or WP_014856417.1

71. Phosphatidylglycerophosphate transport via ABC system (n-C14:0, periplasm)
   ATP [cytosol] + H2O [cytosol] + Phosphatidylglycerophosphate (ditetradecanoyl, n-C14:0) [cytosol] → ADP [cytosol] + H+ [cytosol] + Phosphate [cytosol] + Phosphatidylglycerophosphate (ditetradecanoyl, n-C14:0) [periplasm]
   Genes: WP_014856224.1 or WP_014856226.1 or WP_014856417.1

72. Phosphatidylglycerophosphate transport via ABC system (n-C14:1, periplasm)
   ATP [cytosol] + H2O [cytosol] + Phosphatidylglycerophosphate (ditetradec-7-enoyl, n-C14:1) [cytosol] → ADP [cytosol] + H+ [cytosol] + Phosphate [cytosol] + Phosphatidylglycerophosphate (ditetradec-7-enoyl, n-C14:1) [periplasm]
   Genes: WP_014856224.1 or WP_014856226.1 or WP_014856417.1

73. Phosphatidylglycerophosphate transport via ABC system (n-C16:0, periplasm)
   ATP [cytosol] + H2O [cytosol] + Phosphatidylglycerophosphate (dihexadecanoyl, n-C16:0) [cytosol] → ADP [cytosol] + H+ [cytosol] + Phosphate [cytosol] + Phosphatidylglycerophosphate (dihexadecanoyl, n-C16:0) [periplasm]
   Genes: WP_014856224.1 or WP_014856226.1 or WP_014856417.1

74. Phosphatidylglycerophosphate transport via ABC system (n-C16:1, periplasm)
   ATP [cytosol] + H2O [cytosol] + Phosphatidylglycerophosphate (dihexadec-9-enoyl, n-C16:1) [cytosol] → ADP [cytosol] + H+ [cytosol] + Phosphate [cytosol] + Phosphatidylglycerophosphate (dihexadec-9-enoyl, n-C16:1) [periplasm]
   Genes: WP_014856224.1 or WP_014856226.1 or WP_014856417.1

75. Phosphatidylglycerophosphate transport via ABC system (n-C18:0, periplasm)
   ATP [cytosol] + H2O [cytosol] + Phosphatidylglycerophosphate (dioctadecanoyl, n-C18:0) [cytosol] → ADP [cytosol] + H+ [cytosol] + Phosphate [cytosol] + Phosphatidylglycerophosphate (dioctadecanoyl, n-C18:0) [periplasm]
   Genes: WP_014856224.1 or WP_014856226.1 or WP_014856417.1

76. Phosphatidylglycerophosphate transport via ABC system (n-C18:1, periplasm)
   ATP [cytosol] + H2O [cytosol] + Phosphatidylglycerophosphate (dioctadec-11-enoyl, n-C18:1) [cytosol] → ADP [cytosol] + H+ [cytosol] + Phosphate [cytosol] + Phosphatidylglycerophosphate (dioctadec-11-enoyl, n-C18:1) [periplasm]
   Genes: WP_014856224.1 or WP_014856226.1 or WP_014856417.1

77. Inorganic diphosphatase (one proton translocation) (periplasm), EC 3.6.1.1
   H2O [cytosol] + Diphosphate [cytosol] → 2 Phosphate [cytosol] + H+ [periplasm]
   Genes: WP_014857027.1

78. Na+/Propionate symporter (periplasm)
   Sodium [periplasm] + Propionate (n-C3:0) [periplasm] → Sodium [cytosol] + Propionate (n-C3:0) [cytosol]
   Genes: WP_014856265.1

79. L-Prolinylglycine (Pro-Gly) transport via ABC system (periplasm)
   ATP [cytosol] + H2O [cytosol] + L-Prolinylglycine [periplasm] → ADP [cytosol] + H+ [cytosol] + Phosphate [cytosol] + L-Prolinylglycine [cytosol]

80. Na+/Proline-L symporter (periplasm)
   Sodium [periplasm] + L-Proline [periplasm] → Sodium [cytosol] + L-Proline [cytosol]
   Genes: WP_014856265.1

81. L-rhamnose transport via proton symport (periplasm)
   H+ [periplasm] + L-Rhamnose [periplasm] → H+ [cytosol] + L-Rhamnose [cytosol]
   Genes: WP_014854756.1

82. Zinc transport out via antiport (periplasm)
   Zinc [cytosol] + H+ [periplasm] + Potassium [periplasm] → H+ [cytosol] + Potassium [cytosol] + Zinc [periplasm]
   Genes: (WP_014855257.1 and WP_014855875.1 and WP_014856942.1 and WP_081489440.1) or (WP_014855257.1 and WP_014856942.1 and WP_081489440.1 and WP_081489448.1) or (WP_014855449.1 and WP_014855450.1 and WP_014855451.1 and WP_014855875.1) or (WP_014855449.1 and WP_014855450.1 and WP_014855451.1 and WP_081489448.1)

83. Arsenate reversible transport via symport (periplasm)
   H+ [periplasm] + Arsenate [periplasm] ⇌ Arsenate [cytosol] + H+ [cytosol]

84. Arsenate transporter via sodium antiport (periplasm)
   Arsenate [cytosol] + Sodium [periplasm] → Sodium [cytosol] + Arsenate [periplasm]
   Genes: WP_014855739.1

85. Iron (II) transport via ABC system (GTP) (periplasm)
   GTP [cytosol] + H2O [cytosol] + Fe2+ [periplasm] → Fe2+ [cytosol] + GDP [cytosol] + H+ [cytosol] + Phosphate [cytosol]
   Genes: WP_014857315.1

86. Iron(II) transport out via antiport (periplasm)
   Fe2+ [cytosol] + H+ [periplasm] + Potassium [periplasm] → H+ [cytosol] + Potassium [cytosol] + Fe2+ [periplasm]
   Genes: (WP_014855257.1 and WP_014855875.1 and WP_014856942.1 and WP_081489440.1) or (WP_014855257.1 and WP_014856942.1 and WP_081489440.1 and WP_081489448.1) or (WP_014855449.1 and WP_014855450.1 and WP_014855451.1 and WP_014855875.1) or (WP_014855449.1 and WP_014855450.1 and WP_014855451.1 and WP_081489448.1)

87. Indole transport via proton symport, irreversible (periplasm)
   H+ [cytosol] + Indole [cytosol] → H+ [periplasm] + Indole [periplasm]
   Genes: WP_014855162.1

88. Indole transport via proton symport, reversible (periplasm)
   H+ [periplasm] + Indole [periplasm] ⇌ H+ [cytosol] + Indole [cytosol]

Genes: WP_014856027.1, WP_014855739.1, WP_014854701.1, WP_014855246.1, WP_014855257.1, WP_014855875.1, WP_014856942.1, WP_081489440.1, WP_081489448.1, WP_014855449.1, WP_014855450.1, WP_014855451.1, WP_014855865.1, WP_014855151.1, WP_014857315.1, WP_014855283.1, WP_014856257.1, WP_014856040.1, WP_014856338.1, WP_014855162.1, WP_014854712.1, WP_014856224.1, WP_014856226.1, WP_014856417.1, WP_014854756.1, WP_014857275.1, WP_014857027.1, WP_014856265.1